Organism: Humulus lupulus
Source: HopCyc enzyme list, placed on PMN pathways by enzyme name (computationally predicted pathway/genome database)

Steps:
1. glycerone phosphate + NAD(P)H + H+ => sn-glycerol 3-phosphate + NAD(P)+ (EC 1.1.1.94)
   no enzyme is linked to this step in the database
2. an acyl-CoA + sn-glycerol 3-phosphate => a 2-lysophosphatidate + coenzyme A (EC 2.3.1.15)
   enzyme: acyl-CoA:sn-glycerol-3-phosphate 1-O-acyltransferase, encoded by 001850F.G7, 005352F.G2, 001234F.G35, 007864F.G2, 000731F.G56, 004091F.G2, 001273F.G6, 001234F.G40, 000993F.G21, 009362F.G2, 004533F.G11, 000008F.G25
3. an acyl-CoA + a 2-lysophosphatidate => a phosphatidate + coenzyme A (EC 2.3.1.51)
   enzyme: acyl-CoA:1-acyl-sn-glycerol-3-phosphate 2-O-acyltransferase, encoded by 000963F.G33, 002127F.G10, 004407F.G10, 000932F.G1, 004669F.G7, 000466F.G38, 002005F.G32, 001239F.G20, 003840F.G5, 000511F.G41, 000847F.G25, 002370F.G38, 001436F.G17, 002182F.G14, 001264F.G13, 003268F.G14, 000146F.G66, 002577F.G17, 000511F.G39, 000463F.G11, 006943F.G5, 001607F.G3, 000097F.G95, 002139F.G1, 003828F.G11, 002370F.G37, 006991F.G3, 000041F.G51, 000438F.G30
4. CTP + a phosphatidate + H+ => a CDP-diacylglycerol + diphosphate (EC 2.7.7.41)
   enzyme: CTP:phosphatidate cytidyltransferase, encoded by 006535F.G1, 000090F.G1, 000280F.G22, 000030F.G42, 006170F.G6, 001044F.G11, 002042F.G13, 004337F.G12, 000092F.G52, 000874F.G10, 000025F.G2, 003732F.G13, 004083F.G3, 001894F.G5, 007042F.G9, 000295F.G31, 000966F.G20, 002808F.G6, 001991F.G20, 002419F.G5, 000020F.G68, 003226F.G3, 003243F.G2, 001044F.G12, 000464F.G38, 001057F.G25, 000064F.G10, 004098F.G11, 005170F.G2, 001640F.G2, 001044F.G25, 010564F.G4, 001558F.G3, 001775F.G28, 000089F.G16, 003966F.G6, 005764F.G3, 002524F.G16, 010223F.G2, 001655F.G9, 002024F.G6, 003061F.G6

Genes (83): 001850F.G7, 005352F.G2, 001234F.G35, 007864F.G2, 000731F.G56, 004091F.G2, 001273F.G6, 001234F.G40, 000993F.G21, 009362F.G2, 004533F.G11, 000008F.G25, 000963F.G33, 002127F.G10, 004407F.G10, 000932F.G1, 004669F.G7, 000466F.G38, 002005F.G32, 001239F.G20, 003840F.G5, 000511F.G41, 000847F.G25, 002370F.G38, 001436F.G17, 002182F.G14, 001264F.G13, 003268F.G14, 000146F.G66, 002577F.G17, 000511F.G39, 000463F.G11, 006943F.G5, 001607F.G3, 000097F.G95, 002139F.G1, 003828F.G11, 002370F.G37, 006991F.G3, 000041F.G51, 000438F.G30, 006535F.G1, 000090F.G1, 000280F.G22, 000030F.G42, 006170F.G6, 001044F.G11, 002042F.G13, 004337F.G12, 000092F.G52, 000874F.G10, 000025F.G2, 003732F.G13, 004083F.G3, 001894F.G5, 007042F.G9, 000295F.G31, 000966F.G20, 002808F.G6, 001991F.G20, 002419F.G5, 000020F.G68, 003226F.G3, 003243F.G2, 001044F.G12, 000464F.G38, 001057F.G25, 000064F.G10, 004098F.G11, 005170F.G2, 001640F.G2, 001044F.G25, 010564F.G4, 001558F.G3, 001775F.G28, 000089F.G16, 003966F.G6, 005764F.G3, 002524F.G16, 010223F.G2, 001655F.G9, 002024F.G6, 003061F.G6

This is the pathway CDP-diacylglycerol biosynthesis I

Identifier: PWY-5667
Synonyms: CDP-diacylglycerol biosynthesis
Pathway class: CDP-diacylglycerol Biosynthesis
Part of: phosphatidylglycerol biosynthesis II (non-plastidic)
Linked pathways: glycerone phosphate -> glycolysis I (from glucose 6-phosphate); a CDP-diacylglycerol -> cardiolipin biosynthesis I -> phosphatidylserine and phosphatidylethanolamine biosynthesis I
Evidence in the reference record: experimental

Summary (from the reference record of this pathway):
Phospholipids are important membrane components. Most of the phospholipids belong to the category of phosphoglycerides. The simplest phosphoglycerides, which are known as phosphatidates, are composed of a glycerol molecule attached to two fatty acids and one phosphate group. The carboxyl group of each fatty acid is esterified to the hydroxyl groups on carbon-1 and carbon-2 of the glycerol molecule, while the phosphate group is attached to carbon-3 by an ester link. Phosphatidates are precursors for many phosphoglycerides found in animals, plants and yeast, including a phosphatidylinositol, a phosphatidylserine, a phosphatidylethanolamine, and a cardiolipin. As part of the synthesis of these phosphoglycerides, either the phosphatidate or the modifying compound need to be activated by CTP. In some cases, the modifying compound is activated, as in the case of choline and ethanolamine, which form CDP-choline and CDP-ethanolamine, respectively. However, in the case of other compounds, such as L-serine and myo-inositol, the phosphatidate is activated first, forming a CDP-diacylglycerol, which then reacts with the modifying compound to form the phosphoglyceride. In plants, this pathway is found in the cytosol. A variant pathway, CDP-diacylglycerol biosynthesis II operates in the plastid and provides the primary source of phosphatidyl glycerol in the plastids. More information can be found in superpathway of phospholipid biosynthesis II (plants).
